Organism: Brachypodium distachyon
Source: MapMan bin assignment (PLAZA 5.0)

Genes assigned to this bin (1):
- LOC100827543 (uncharacterized LOC100827543)

MapMan bin: Cytoskeleton organisation > microtubular network > microtubule Tubulin heterodimer formation > gamma-Tubulin Ring Complex (gamma-TuRC) > component GCP6
Identifier: 20.1.2.1.6
Parent bin: Cytoskeleton organisation > microtubular network > microtubule Tubulin heterodimer formation > gamma-Tubulin Ring Complex (gamma-TuRC)
